RNA biosynthesis > transcriptional regulation > transcriptional repression > transcriptional co-repressor (AFP/NINJA)
Acer truncatum, MapMan bin assignment (PLAZA 5.0)

Identifier: 15.5.51.3
Parent bin: RNA biosynthesis > transcriptional regulation > transcriptional repression

Genes assigned to this bin (3):
- Atru.chr11.1621
- Atru.chr7.1422
- Atru.chr8.426
